A KEGG organism pathway
Organism: Bacteriovorax stolpii (Prokaryotes > Bacteria > Bdellovibrionota > Bacteriovorax)
Derived from the reference map by orthology, which does not show that the pathway is active here.

Genes
- C0V70_07330: 8-amino-7-oxononanoate synthase [K00654; EC 2.3.1.50]
- hutH (C0V70_18760): histidine ammonia-lyase [K01745; EC 4.3.1.3]

Name of this pathway: Cornified envelope formation - Bacteriovorax stolpii
KEGG pathway bsto04382
Class: Organismal Systems > Development and regeneration
